Lipids in Actinospica robiniae DSM 44927
Subsystem of EMBL GEMs Actinospica robiniae DSM 44927, a genome-scale metabolic model of Actinospica robiniae DSM 44927. It holds 6 reactions and 6 genes.
The model file names no subsystems; reactions are grouped by the subsystem or pathway that their identifiers have in BiGG, VMH, KEGG or MetaCyc, so a group may be only a fragment of its pathway.

1. Acetyl CoA C acyltransferase  decanoyl CoA, EC 2.3.1.16
   Acetyl-CoA + Decanoyl CoA ⇌ 3-Oxododecanoyl-CoA + Coenzyme A  (cytosol)
   Genes: WP_034268575.1

2. Acetyl CoA C acyltransferase  dodecanoyl CoA
   Acetyl-CoA + Dodecanoyl CoA n C120CoA ⇌ 3-Oxotetradecanoyl-CoA + Coenzyme A  (cytosol)
   Genes: WP_034268575.1

3. Acyl CoA dehydrogenase  2 methylbutnoyl CoA, EC 1.3.99.2
   O2 + 2 2-Methylbutanoyl-CoA → 2 H2O + 2 Trans-2-Methylbut-2-enoyl-CoA  (cytosol)
   Genes: WP_034265319.1

4. Acyl CoA dehydrogenase  decanoyl CoA, EC 1.1.1, 1.3.99.3
   Nicotinamide adenine dinucleotide + Decanoyl CoA ⇌ Trans-Dec-2-enoyl-CoA + H+ + Nicotinamide adenine dinucleotide - reduced  (cytosol)
   Genes: WP_034267504.1 or WP_034270152.1

5. Acyl CoA dehydrogenase  dodecanoyl CoA
   Nicotinamide adenine dinucleotide + Dodecanoyl CoA n C120CoA ⇌ H+ + Nicotinamide adenine dinucleotide - reduced + Trans Dodec 2 enoyl CoA  (cytosol)
   Genes: WP_034267504.1 or WP_034270152.1

6. B-ketoacyl synthetase (n-C14:0), EC 2.3.1.41
   Acetyl-CoA + 17 H+ + 6 Malonyl-CoA + 12 Nicotinamide adenine dinucleotide phosphate - reduced → 6 CO2 + 7 Coenzyme A + 5 H2O + 12 Nicotinamide adenine dinucleotide phosphate + Tetradecanoate (n-C14:0)  (cytosol)
   Genes: WP_034269012.1 and WP_051450094.1

Genes: WP_034268575.1, WP_034265319.1, WP_034267504.1, WP_034270152.1, WP_034269012.1, WP_051450094.1